EMBL GEMs Alkalitalea saponilacus SC BZ SP2: Nitrogen metabolism
Organism: Alkalitalea saponilacus SC BZ SP2
5 reactions and 4 genes.
The model file names no subsystems; reactions are grouped by the subsystem or pathway that their identifiers have in BiGG, VMH, KEGG or MetaCyc, so a group may be only a fragment of its pathway.

1. Agmatine deaminase, EC 3.5.3.12
   Agmatine + H2O → H+ + Ammonium + N-Carbamoylputrescine  (cytosol)
   Genes: WP_079558691.1

2. N-carbamoylputrescine amidohydrolase
   2 H+ + 2 H2O + N-Carbamoylputrescine → Bicarbonate + Ammonium + Putrescine  (cytosol)
   Genes: WP_079558924.1

3. Allantoinase, EC 3.5.2.5
   Allantoin + H2O → Allantoate + H+  (cytosol)
   Genes: WP_079556713.1

4. GLYCL 2, EC 2.1.2.10
   CO2 + 5,10-Methylenetetrahydrofolate + NADH + Ammonium → Glycine + NAD+ + 5,6,7,8-Tetrahydrofolate  (cytosol)
   Genes: WP_079557907.1

5. Ureidoglycolate hydrolase, EC 3.5.3.19
   2 H+ + H2O + (-)-Ureidoglycolate → CO2 + Glyoxylate + 2 Ammonium  (cytosol)

Genes: WP_079558691.1, WP_079556713.1, WP_079558924.1, WP_079557907.1